Glutamate metabolism in Paenibacillus sanguinis 2301083 DSM 16941
Subsystem of EMBL GEMs Paenibacillus sanguinis 2301083 DSM 16941, a genome-scale metabolic model of Paenibacillus sanguinis 2301083 DSM 16941. It holds 3 reactions and 5 genes.
The model file names no subsystems; reactions are grouped by the subsystem or pathway that their identifiers have in BiGG, VMH, KEGG or MetaCyc, so a group may be only a fragment of its pathway.

1. Glutamine synthetase (GLNS), EC 6.3.1.2
   ATP + L-Glutamate + Ammonium → ADP + L-Glutamine + H+ + Phosphate  (cytosol)
   Genes: WP_018752858.1 or WP_018753095.1

2. Glutamate synthase (NADPH) (GLUSy), EC 1.4.1.13
   2-Oxoglutarate + L-Glutamine + H+ + NADPH → 2 L-Glutamate + NADP+  (cytosol)
   Genes: WP_018752814.1 and WP_026263330.1

3. Glutamate dehydrogenase (NADP) (GLUDy), EC 1.4.1.4
   L-Glutamate + H2O + NADP+ ⇌ 2-Oxoglutarate + H+ + NADPH + Ammonium  (cytosol)
   Genes: WP_018750099.1

Genes: WP_018752858.1, WP_018753095.1, WP_018750099.1, WP_018752814.1, WP_026263330.1